Pathway: Carbon fixation pathways in prokaryotes - Wolbachia endosymbiont of Aedes albopictus
KEGG pathway weq00720
Organism: Wolbachia endosymbiont of Aedes albopictus (Prokaryotes > Bacteria > Alphaproteobacteria > Wolbachia)
Derived from the reference map by orthology, which does not show that the pathway is active here.
Class: Metabolism > Energy metabolism

Carbon fixation is an important pathway for autotrophs living in various environments. Plants and cyanobacteria fix CO2 as organic compounds using solar energy mainly by the reductive pentose phosphate cycle (also called Calvin cycle, Calvin-Benson cycle, or Calvin-Benson-Bassham cycle). There are, at least, five additional carbon fixation pathways known to exist in autotrophic bacteria and archaea, which differ in reducing compounds, energy source, and oxygen sensitivity of enzymes. (i) The reductive citric acid cycle (Arnon-Buchanan cycle) is found in microaerophiles and anaerobes, such as green sulfur bacteria. In one complete turn of this cycle, four molecules of CO2 are fixed by the enzymes that are sensitive to oxygen, resulting in the production of one molecule of oxaloacetate, which is itself an intermediate of the cycle. (ii) The reductive acetyl-CoA pathway (Wood-Ljungdahl pathway) is found in strictly anaerobic bacteria and archaea (Proteobacteria, Planctomycetes, Spirochaetes, and Euryarchaeota), some of which are methane-forming. A bifunctional enzyme, carbon monoxide dehydrogenase/acetyl-CoA synthase, catalyzes the reactions from CO2 to CO and from CO2 to a methyl group, and then to generate acetyl-CoA. (iii) The 3-hydroxypropionate bicycle is found in some green non-sulphur bacteria of the family Chloroflexaceae. In one complete turn of this bicycle, three molecules of bicarbonate are converted into one molecule of pyruvate. In addition, this bicycle provides the secondary benefit of useful intermediates for biosynthesis: acetyl-CoA, glyoxylate, and succinyl-CoA. (iv) The hydroxypropionate-hydroxybutyrate cycle is found in aerobic Crenarchaeota, Acidianus, Metallosphaera, and Sulfolobales. Some of the intermediates and the carboxylation reactions are the same as in the 3-hydroxypropionate bicycle. One complete turn of this cycle generates two molecules of acetyl-CoA, one of which is reutilized in the the cycle and the other is removed for cell material biosynthesis. (v) The dicarboxylate-hydroxybutyrate cycle was named after its intermediates: succinate (a kind of dicarboxylate) and hydroxybutyrate. This cycle has been found only in Ignicoccus hospitals, a strictly anaerobic hyperthermophilic archaea. Recent genome study suggests that this cycle may exist in Desulfurococcales (to which Ignicoccus belongs) and Thermoproteales (a taxon close to the origin of archaea). The first half of the cycle, from acetyl-CoA to succinate-CoA, corresponds to the reductive citric acid cycle and the latter half of the cycle, from succinate-CoA to two molecules of acetyl-CoA, corresponds to the hydroxypropionate-hydroxybutyrate cycle.

Reductive citrate cycle (Arnon-Buchanan cycle) (module M00173, partly present):
Step 1: Acetyl-CoA => Pyruvate. Reaction R01196 or R10866. No gene is listed for this step.
Step 2: Pyruvate => Phosphoenolpyruvate. ATP + Pyruvate + Orthophosphate <=> AMP + Phosphoenolpyruvate + Diphosphate (R00206, EC 2.7.9.1). Catalysed by pyruvate, orthophosphate dikinase: ppdK (NHG98_02245).
Step 3: Phosphoenolpyruvate => Oxaloacetate. Reaction R00345. No gene is listed for this step.
Step 4: Oxaloacetate => (S)-Malate. (S)-Malate + NAD+ <=> Oxaloacetate + NADH + H+ (R00342, EC 1.1.1.37). Catalysed by malate dehydrogenase: mdh (NHG98_01920).
Step 5: (S)-Malate <=> Fumarate. (S)-Malate <=> Fumarate + H2O (R01082, EC 4.2.1.2). Catalysed by fumarate hydratase, class II: fumC (NHG98_00975).
Step 6: Fumarate <=> Succinate. Quinone + Succinate <=> Hydroquinone + Fumarate (R02164, EC 1.3.5.1). Catalysed by succinate dehydrogenase flavoprotein subunit: sdhA (NHG98_05350); succinate dehydrogenase iron-sulfur subunit: NHG98_01785; succinate dehydrogenase cytochrome b subunit: sdhC (NHG98_03585); succinate dehydrogenase membrane anchor subunit: sdhD (NHG98_03590).
Step 7: Succinate => Succinyl-CoA. ATP + Succinate + CoA <=> ADP + Orthophosphate + Succinyl-CoA (R00405, EC 6.2.1.5). Catalysed by succinyl-CoA synthetase alpha subunit: sucD (NHG98_06105); succinyl-CoA synthetase beta subunit: sucC (NHG98_06100).
Step 8: Succinyl-CoA => 2-Oxoglutarate. Reaction R01197. No gene is listed for this step.
Step 9: 2-Oxoglutarate => Isocitrate. Isocitrate + NADP+ <=> 2-Oxoglutarate + CO2 + NADPH + H+ (R00267, EC 1.1.1.42). Catalysed by isocitrate dehydrogenase: icd (NHG98_05950).
Step 10: Isocitrate => cis-Aconitate. Isocitrate <=> cis-Aconitate + H2O (R01900, EC 4.2.1.3). Catalysed by aconitate hydratase: acnA (NHG98_02010).
Step 11: cis-Aconitate => Citrate. Citrate <=> cis-Aconitate + H2O (R01325, EC 4.2.1.3). Catalysed by aconitate hydratase: acnA.
Step 12: Citrate => (3S)-Citryl-CoA. Reaction R01322. No gene is listed for this step.
Step 13: (3S)-Citryl-CoA => Oxaloacetate + Acetyl-CoA. Reaction R00354. No gene is listed for this step.

Further reactions:
10-Formyltetrahydrofolate => 5,10-Methenyltetrahydrofolate. 5,10-Methenyltetrahydrofolate + H2O <=> 10-Formyltetrahydrofolate + H+ (R01655, EC 3.5.4.9). Catalysed by methylenetetrahydrofolate dehydrogenase (NADP+) / methenyltetrahydrofolate cyclohydrolase: folD (NHG98_06160).
5,10-Methenyltetrahydrofolate => 5,10-Methylenetetrahydrofolate. 5,10-Methylenetetrahydrofolate + NADP+ <=> 5,10-Methenyltetrahydrofolate + NADPH (R01220, EC 1.5.1.5). Catalysed by methylenetetrahydrofolate dehydrogenase (NADP+) / methenyltetrahydrofolate cyclohydrolase: folD.
